Pathway: Arginine and proline metabolism - Thermoactinomyces vulgaris
KEGG pathway tvu00330
Organism: Thermoactinomyces vulgaris (Prokaryotes > Bacteria > Bacilli > Thermoactinomyces)
Genes are placed on KEGG's reference pathway by orthology. The organism may not use every step.
Class: Metabolism > Amino acid metabolism

Polyamine biosynthesis, arginine => agmatine => putrescine => spermidine (module M00133, complete in this genome)
(1) L-Arginine => Agmatine. L-Arginine <=> Agmatine + CO2 (R00566, EC 4.1.1.19). Catalysed by arginine decarboxylase: AB849_009295.
(2) Agmatine => Putrescine. Agmatine + H2O <=> Putrescine + Urea (R01157, EC 3.5.3.11). Catalysed by agmatinase: speB (AB849_005090).
(3) New starting compound: S-Adenosyl-L-methionine => S-Adenosylmethioninamine. S-Adenosyl-L-methionine + H+ <=> S-Adenosylmethioninamine + CO2 (R00178, EC 4.1.1.50). Catalysed by S-adenosylmethionine decarboxylase: AB849_006390.
(4) S-Adenosylmethioninamine + Putrescine => Spermidine. S-Adenosylmethioninamine + Putrescine <=> 5'-Methylthioadenosine + Spermidine (R01920, EC 2.5.1.16). Catalysed by spermidine synthase: AB849_000245, AB849_005085.

Proline metabolism (module M00972, complete in this genome)
(1) L-Ornithine <=> L-Glutamate 5-semialdehyde. L-Ornithine + 2-Oxoglutarate <=> L-Glutamate 5-semialdehyde + L-Glutamate (R00667, EC 2.6.1.13). Catalysed by ornithine--oxo-acid transaminase: AB849_000340.
(2) L-Glutamate 5-semialdehyde <=> (S)-1-Pyrroline-5-carboxylate. L-Glutamate 5-semialdehyde <=> (S)-1-Pyrroline-5-carboxylate + H2O (R03314). Non-enzymatic.
(3) (S)-1-Pyrroline-5-carboxylate <=> L-Proline. L-Proline + NAD+ <=> (S)-1-Pyrroline-5-carboxylate + NADH + H+ (R01248, EC 1.5.1.2). Catalysed by pyrroline-5-carboxylate reductase: proC (AB849_002920). Alternatively: L-Proline + NADP+ <=> (S)-1-Pyrroline-5-carboxylate + NADPH + H+ (R01251, EC 1.5.1.2). Catalysed by pyrroline-5-carboxylate reductase: proC.
(4) L-Proline => (S)-1-Pyrroline-5-carboxylate. L-Proline + Quinone <=> (S)-1-Pyrroline-5-carboxylate + Hydroquinone (R01253, EC 1.5.5.2). Catalysed by proline dehydrogenase: AB849_007430.

Proline biosynthesis, glutamate => proline (module M00015, complete in this genome)
(1) L-Glutamate => L-Glutamyl 5-phosphate. ATP + L-Glutamate <=> ADP + L-Glutamyl 5-phosphate (R00239, EC 2.7.2.11). Catalysed by glutamate 5-kinase: proB (AB849_010055).
(2) L-Glutamyl 5-phosphate => L-Glutamate 5-semialdehyde. L-Glutamate 5-semialdehyde + Orthophosphate + NADP+ <=> L-Glutamyl 5-phosphate + NADPH + H+ (R03313, EC 1.2.1.41). Catalysed by glutamate-5-semialdehyde dehydrogenase: AB849_010060.
(3) L-Glutamate 5-semialdehyde <=> (S)-1-Pyrroline-5-carboxylate. L-Glutamate 5-semialdehyde <=> (S)-1-Pyrroline-5-carboxylate + H2O (R03314). Non-enzymatic.
(4) (S)-1-Pyrroline-5-carboxylate <=> L-Proline. Reaction R01251 (proC), as in step 3 of module M00972.

Further reactions
  N4-Acetylaminobutanal => 4-Acetamidobutanoate. N4-Acetylaminobutanal + NAD+ + H2O <=> 4-Acetamidobutanoate + NADH + H+ (R05050, EC 1.2.1.3). Catalysed by aldehyde dehydrogenase (NAD+): AB849_008150.
  L-Glutamate 5-semialdehyde => L-Glutamate. L-Glutamate 5-semialdehyde + NADP+ + H2O <=> L-Glutamate + NADPH + H+ (R13148, EC 1.2.1.88). Catalysed by 1-pyrroline-5-carboxylate dehydrogenase: pruA (AB849_007435).
  L-Arginine => L-Ornithine. L-Arginine + H2O <=> L-Ornithine + Urea (R00551, EC 3.5.3.1). Catalysed by arginase: rocF (AB849_003590).
  4-Aminobutyraldehyde => 4-Aminobutanoate. 4-Aminobutyraldehyde + NADP+ + H2O <=> 4-Aminobutanoate + NADPH + H+ (R01986, EC 1.2.1.3). Catalysed by aldehyde dehydrogenase (NAD+): AB849_008150.
  4-Aminobutyraldehyde => 4-Aminobutanoate. 4-Aminobutyraldehyde + NAD+ + H2O <=> 4-Aminobutanoate + NADH + H+ (R02549, EC 1.2.1.3). Catalysed by aldehyde dehydrogenase (NAD+): AB849_008150.
  L-Glutamate 5-semialdehyde => L-Glutamate. L-Glutamate 5-semialdehyde + NAD+ + H2O <=> L-Glutamate + NADH + H+ (R00245, EC 1.2.1.88). Catalysed by 1-pyrroline-5-carboxylate dehydrogenase: pruA.
  (S)-1-Pyrroline-5-carboxylate => L-Glutamate. (S)-1-Pyrroline-5-carboxylate + NAD+ + 2 H2O <=> L-Glutamate + NADH + H+ (R00707, EC 1.2.1.88). Catalysed by 1-pyrroline-5-carboxylate dehydrogenase: pruA.
  L-1-Pyrroline-3-hydroxy-5-carboxylate => Hydroxyproline. Hydroxyproline + NAD+ <=> L-1-Pyrroline-3-hydroxy-5-carboxylate + NADH + H+ (R03291, EC 1.5.1.2). Catalysed by pyrroline-5-carboxylate reductase: proC.
  L-1-Pyrroline-3-hydroxy-5-carboxylate => Hydroxyproline. Hydroxyproline + NADP+ <=> L-1-Pyrroline-3-hydroxy-5-carboxylate + NADPH + H+ (R03293, EC 1.5.1.2). Catalysed by pyrroline-5-carboxylate reductase: proC.
  L-4-Hydroxyglutamate semialdehyde => L-erythro-4-Hydroxyglutamate. L-erythro-4-Hydroxyglutamate + NADH + H+ <=> L-4-Hydroxyglutamate semialdehyde + NAD+ + H2O (R05051, EC 1.2.1.88). Catalysed by 1-pyrroline-5-carboxylate dehydrogenase: pruA.
  L-erythro-4-Hydroxyglutamate => (4R)-4-Hydroxy-2-oxoglutarate. L-erythro-4-Hydroxyglutamate + 2-Oxoglutarate <=> (4R)-4-Hydroxy-2-oxoglutarate + L-Glutamate (R05052, EC 2.6.1.1). Catalysed by aspartate aminotransferase: AB849_011600.
  L-erythro-4-Hydroxyglutamate => (4R)-4-Hydroxy-2-oxoglutarate. D-Aspartate + (4R)-4-Hydroxy-2-oxoglutarate <=> Oxaloacetate + L-erythro-4-Hydroxyglutamate (R05053, EC 2.6.1.21). Catalysed by D-alanine transaminase: dat (AB849_012675).
  L-1-Pyrroline-3-hydroxy-5-carboxylate => L-erythro-4-Hydroxyglutamate. L-1-Pyrroline-3-hydroxy-5-carboxylate + NAD+ + 2 H2O <=> L-erythro-4-Hydroxyglutamate + NADH + H+ (R04444, EC 1.2.1.88). Catalysed by 1-pyrroline-5-carboxylate dehydrogenase: pruA.
  L-1-Pyrroline-3-hydroxy-5-carboxylate => L-erythro-4-Hydroxyglutamate. L-1-Pyrroline-3-hydroxy-5-carboxylate + NADP+ + 2 H2O <=> L-erythro-4-Hydroxyglutamate + NADPH + H+ (R04445, EC 1.2.1.88). Catalysed by 1-pyrroline-5-carboxylate dehydrogenase: pruA.

Modules complete in this genome
  Polyamine biosynthesis, arginine => agmatine => putrescine => spermidine (M00133)
  Proline biosynthesis, glutamate => proline (M00015)
  Proline degradation, proline => glutamate (M00970)
  Proline metabolism (M00972)
